Organism: Cucumis sativus
Source: MapMan bin assignment (MapMan store resource 536)

Genes assigned to this bin (1):
- csav3_3g009210

MapMan bin: Cell wall organisation > pectin > homogalacturonan > biosynthesis > methyltransferase (QUA)
Identifier: 21.3.1.1.2
Parent bin: Cell wall organisation > pectin > homogalacturonan > biosynthesis
